Glutathione metabolism in Theileria annulata strain Ankara
Subsystem of Path2Models BMID000000141735, a genome-scale metabolic model of Theileria annulata strain Ankara. It holds 11 reactions and 10 genes.
The model assigns no subsystems; reactions are grouped by the KEGG pathway of their KEGG reaction, so a group may be only a fragment of its pathway. Arrows are two-way because the pipeline did not curate directions.

- CO(2) + D-ribulose 5-phosphate(2-) + NADPH <-> 6-phosphonatooxy-D-gluconate + NADP(+) in the intracellular. 6-phospho-D-gluconate:NADP+ 2-oxidoreductase (decarboxylating) (EC 1.1.1.-, 1.1.1.44), encoded by TA19350. KEGG R01528.
- H(+) + 6-O-phosphono-D-glucono-1,5-lactone + NADPH <-> NADP(+) + beta-D-glucose 6-phosphate(2-) in the intracellular. D-glucose-6-phosphate:NADP+ 1-oxidoreductase (EC 1.1.1.49), encoded by TA05220. KEGG R00835, R02736.
- CO(2) + 2-oxoglutarate + NADPH <-> NADP(+) + isocitrate(3-) in the intracellular. Isocitrate:NADP+ oxidoreductase (decarboxylating) (EC 1.1.1.42), encoded by TA10850. KEGG R00267.
- H(+) + trypanothione disulfide(1+) + NADPH <-> trypanothione(1+) + NADP(+) in the intracellular. trypanathione:NADP+ oxidoreductase (EC 1.8.1.12), encoded by TA05060 or TA06715 or TA09665. KEGG R03821.
- H2O + 2'-deoxyribonucleoside diphosphate + trypanothione disulfide(1+) <-> trypanothione(1+) + ribonucleoside diphosphate in the intracellular. 2'-deoxyribonucleoside-diphosphate:trypanothione-disulfide 2'-oxidoreductase (EC 1.17.4.1), encoded by TA05060 or TA06715 or TA09665. KEGG R08364.
- H2O + trypanothione disulfide(1+) + a primary alcohol <-> trypanothione(1+) + alkyl hydroperoxide in the intracellular. trypanothione:hydroperoxide oxidoreductase (EC 1.11.1.15), encoded by TA05060 or TA06715 or TA09665. KEGG R08362.
- H2O + 2'-deoxyribonucleoside diphosphate + Tryparedoxin disulfide <-> ribonucleoside diphosphate + Tryparedoxin in the intracellular. 2'-deoxyribonucleoside-diphosphate:tryparedoxin-disulfide 2'-oxidoreductase (EC 1.17.4.1), encoded by TA05060 or TA06715 or TA09665. KEGG R08363.
- H2O + R-S-Cysteinylglycine <-> S-alkyl-L-cysteine + glycine in the intracellular. R04951 (EC 3.4.11.1, 3.4.11.2, 3.4.11.23, 3.4.13.-), encoded by TA20910 or TA09045. KEGG R04951.
- H(+) + glutathione + ADP + phosphate <-> glycine + ATP + L-gamma-glutamyl-L-cysteinate(1-) in the intracellular. gamma-L-glutamyl-L-cysteine:glycine ligase (ADP-forming) (EC 6.3.2.3), encoded by TA19700. KEGG R00497.
- H(+) + L-gamma-glutamyl-L-cysteinate(1-) + ADP + phosphate <-> ATP + L-cysteine zwitterion + L-glutamate in the intracellular. L-glutamate:L-cysteine gamma-ligase (ADP-forming) (EC 6.3.2.2), encoded by TA03765. KEGG R00894.
- H2O + L-cysteinylglycine <-> glycine + L-cysteine zwitterion in the intracellular. L-cysteinylglycine dipeptidase (EC 3.4.11.1, 3.4.11.2, 3.4.11.23, 3.4.13.-, 3.4.13.18, 3.4.13.3), encoded by TA20910 or TA09045. KEGG R00899.